Galactose metabolism in Herbidospora galbida

Class: Carbohydrate metabolism. Proteins placed by automatic annotation (unreviewed entries).

Member: galactokinase (EC 2.7.1.6). Genes: galK (FDA94_10720, A0A4U3MHP7)
  alpha-D-galactose + ATP = alpha-D-galactose 1-phosphate + ADP + H(+) [RHEA:13553]
Member: UDP-glucose--hexose-1-phosphate uridylyltransferase (EC 2.7.7.12). Genes: FDA94_35405 (A0A4U3LX64)
  alpha-D-galactose 1-phosphate + UDP-alpha-D-glucose = alpha-D-glucose 1-phosphate + UDP-alpha-D-galactose [RHEA:13989]
Member: UDP-glucose 4-epimerase (EC 5.1.3.2). Genes: galE (FDA94_04825, A0A4U3MS03)
  UDP-alpha-D-glucose = UDP-alpha-D-galactose [RHEA:22168]
